Carbohydrate-active enzymes of one genome, by CAZy family (locus or protein name [GenBank protein]).
Glycoside Hydrolases (GH) in 46 proteins; GlycosylTransferases (GT) in 41 proteins; Carbohydrate Esterases (CE) in 5 proteins; Carbohydrate-Binding Modules (CBM) in 8 proteins

GH1
  CJU63_22075 [ATB15890.1]
  CJU63_09000 [ATB13521.1]
  CJU63_15805 [ATB16675.1]
  CJU63_16945 [ATB14962.1]
GH2
  CJU63_09390 [ATB13591.1]
  CJU63_01895 (LacZ) [ATB12268.1]
  CJU63_18525 [ATB15247.1]
GH3
  CJU63_12450 [ATB14144.1]
  CJU63_06290 [ATB13053.1]
GH4
  CJU63_10025 [ATB13707.1]
  CJU63_24270 [ATB16275.1]
  CJU63_21875 (fragment) [ATB15853.1]
GH8
  CJU63_20950 [ATB15685.1]
GH13
  CJU63_07645 [ATB13280.1]
  CJU63_21215 [ATB15730.1]
  CJU63_11350 [ATB13948.1]
  CJU63_25050 (TreC) [ATB16420.1]
GH23
  CJU63_14870 [ATB14588.1]
  CJU63_06985 [ATB13166.1]
  CJU63_25740 [ATB16546.1]
  CJU63_17335 [ATB15034.1]
GH23+CBM50+CBM50
  CJU63_01130 [ATB12132.1]
GH24
  CJU63_03065 [ATB12483.1]
GH25
  CJU63_12185 [ATB14095.1]
GH31
  CJU63_21700 [ATB15823.1]
  CJU63_22920 [ATB16037.1]
GH32
  CJU63_13900 [ATB14414.1]
GH37
  CJU63_20875 (TreF) [ATB15673.1]
  CJU63_07005 (TreA) [ATB13170.1]
GH38
  CJU63_04255 [ATB12689.1]
GH63
  CJU63_18545 [ATB15251.1]
GH73
  CJU63_06160 (FlgJ) [ATB13027.1]
GH77
  CJU63_20275 [ATB15560.1]
GH102
  CJU63_16335 [ATB14856.1]
GH103
  CJU63_15730 [ATB14740.1]
GH104
  CJU63_15065 [ATB14624.1]
  CJU63_13690 [ATB14378.1]
GH127
  CJU63_21290 [ATB15745.1]
GH186
  CJU63_06000 (MdoG) [ATB16599.1]
  CJU63_08160 (MdoD) [ATB13378.1]
GHnc
  CJU63_21210 [ATB15729.1]
  CJU63_26760 [ATB16908.1]
  CJU63_06240 [ATB13043.1]
GT2
  CJU63_17475 [ATB15057.1]
  CJU63_11850 [ATB14032.1]
  CJU63_21500 [ATB15785.1]
  CJU63_01980 [ATB12283.1]
  CJU63_20960 (BcsA) [ATB15687.1]
  CJU63_13080 [ATB14263.1]
  CJU63_06005 [ATB12996.1]
  CJU63_11825 [ATB14028.1]
  CJU63_11980 [ATB14057.1]
  CJU63_21535 [ATB15792.1]
  CJU63_11960 [ATB14053.1]
GT4
  CJU63_11935 (WcaI) [ATB14048.1]
  CJU63_21565 [ATB15798.1]
  CJU63_11905 (WcaL) [ATB14042.1]
GT5
  CJU63_20355 [ATB15575.1]
GT8
  CJU63_21550 [ATB15795.1]
  CJU63_21540 [ATB15793.1]
  CJU63_21555 [ATB15796.1]
GT9
  CJU63_21570 [ATB15799.1]
  CJU63_21525 [ATB15790.1]
  CJU63_21520 [ATB15789.1]
GT19
  CJU63_00970 [ATB12108.1]
GT20
  CJU63_10910 [ATB13869.1]
GT26
  CJU63_22470 [ATB15959.1]
GT28
  CJU63_00485 (MurG) [ATB12018.1]
GT30
  CJU63_21575 [ATB15800.1]
GT35
  CJU63_20280 [ATB15561.1]
  CJU63_20350 [ATB15574.1]
GT41
  CJU63_27220 [ATB16983.1]
GT51
  CJU63_00800 (MrcB) [ATB12076.1]
  CJU63_19225 [ATB15373.1]
  CJU63_20145 [ATB15538.1]
  CJU63_14670 [ATB14550.1]
GT56
  CJU63_22460 [ATB15957.1]
GT83
  CJU63_13095 [ATB14266.1]
GT119
  CJU63_03760 [ATB12605.1]
  CJU63_00480 [ATB12017.1]
GT120
  CJU63_22465 [ATB15958.1]
GT121
  CJU63_21530 [ATB15791.1]
GT132
  CJU63_11840 (fragment) [ATB14031.1]
GTnc
  CJU63_11970 (WcaC) [ATB14055.1]
CE8
  CJU63_04475 [ATB12724.1]
CE9
  CJU63_03970 [ATB12639.1]
  CJU63_18850 (NagA) [ATB15304.1]
CE11
  CJU63_00515 (LpxC) [ATB12024.1]
CEnc
  CJU63_25265 [ATB16458.1]
CBM34+GH13
  CJU63_02185 [ATB12320.1]
CBM48+GH13
  CJU63_20365 [ATB15577.1]
  CJU63_20370 [ATB15578.1]
CBM50
  CJU63_15555 [ATB14710.1]
  CJU63_10700 [ATB13830.1]
  CJU63_16755 [ATB14926.1]
  CJU63_15970 [ATB14784.1]

Together, these records describe Escherichia coli ETEC-2264.